Virion - Ebolavirus, Lyssavirus and Morbillivirus - Athene cunicularia (burrowing owl)
KEGG pathway acun03265
Organism: Athene cunicularia (burrowing owl) (Eukaryotes > Animals > Birds > Strigiformes)
Derived from the reference map by orthology, which does not show that the pathway is active here.
Only part of this genome's gene assignments is listed here.
Class: Genetic Information Processing > Information processing in viruses

Genes:
  NGFR (113489238): tumor necrosis factor receptor superfamily member 16 [K02583]
  CHRNA1 (113482404): nicotinic acetylcholine receptor alpha-1 [K04803]
  NCAM2 (113479069): neural cell adhesion molecule 2 [K06491]
  NCAM1 (113488475): neural cell adhesion molecule 1 isoform X1 [K06491]
  SLAMF1 (113488730): signaling lymphocytic activation molecule family member 1 [K06536]
  113490923: hepatic lectin-like [K06563]
  NPC1 (113476119): Niemann-Pick C1 protein [K12385]
